# Thiamine metabolism - Corynebacterium rouxii
KEGG pathway crf00730
Organism: Corynebacterium rouxii (Prokaryotes > Bacteria > Actinomycetota > Corynebacterium)
Genes are placed on KEGG's reference pathway by orthology. The organism may not use every step.
Only part of this genome's gene assignments is listed here.
Class: Metabolism > Metabolism of cofactors and vitamins

[Thiamine biosynthesis, prokaryotes, AIR (+ DXP/glycine) => TMP/TPP (module M00895, partly present)]
Step 1: Sulfur-carrier protein => Adenylyl-[sulfur-carrier protein]. Reaction R07459.
Step 2: Adenylyl-[sulfur-carrier protein] => Thiocarboxy-[sulfur-carrier protein]. Reaction R07461.
Step 3: New starting compound: Glycine => Iminoglycine. Glycine + Oxygen <=> Iminoglycine + Hydrogen peroxide (R07463, EC 1.4.3.19). Catalysed by glycine oxidase: FRC0190_00044.
Step 4: 1-Deoxy-D-xylulose 5-phosphate + Iminoglycine + Thiocarboxy-[sulfur-carrier protein] => 2-[(2R,5Z)-2-Carboxy-4-methylthiazol-5(2H)-ylidene]ethyl phosphate. 1-Deoxy-D-xylulose 5-phosphate + Iminoglycine + Thiocarboxy-[sulfur-carrier protein] <=> 2-[(2R,5Z)-2-Carboxy-4-methylthiazol-5(2H)-ylidene]ethyl phosphate + Sulfur-carrier protein + 2 H2O (R10247, EC 2.8.1.10). Catalysed by thiazole synthase: FRC0190_00046.
Step 5: 2-[(2R,5Z)-2-Carboxy-4-methylthiazol-5(2H)-ylidene]ethyl phosphate => 2-(2-Carboxy-4-methylthiazol-5-yl)ethyl phosphate. Reaction R09977.
Step 6: New starting compound: Aminoimidazole ribotide => 4-Amino-2-methyl-5-(phosphooxymethyl)pyrimidine. Aminoimidazole ribotide + S-Adenosyl-L-methionine <=> 4-Amino-2-methyl-5-(phosphooxymethyl)pyrimidine + 5'-Deoxyadenosine + L-Methionine + Formate + CO (R03472, EC 4.1.99.17). Catalysed by phosphomethylpyrimidine synthase: FRC0190_00042.
Step 7: 4-Amino-2-methyl-5-(phosphooxymethyl)pyrimidine => 4-Amino-5-hydroxymethyl-2-methylpyrimidine diphosphate. ATP + 4-Amino-2-methyl-5-(phosphooxymethyl)pyrimidine <=> ADP + 4-Amino-5-hydroxymethyl-2-methylpyrimidine diphosphate (R04509, EC 2.7.4.7). Catalysed by hydroxymethylpyrimidine/phosphomethylpyrimidine kinase: FRC0190_00048.
Step 8: 4-Amino-5-hydroxymethyl-2-methylpyrimidine diphosphate + 2-(2-Carboxy-4-methylthiazol-5-yl)ethyl phosphate => Thiamin monophosphate. 4-Amino-5-hydroxymethyl-2-methylpyrimidine diphosphate + 2-(2-Carboxy-4-methylthiazol-5-yl)ethyl phosphate <=> Thiamin monophosphate + Diphosphate + CO2 (R10712, EC 2.5.1.3). Catalysed by thiamine-phosphate pyrophosphorylase: FRC0190_00043.
Step 9: Thiamin monophosphate => Thiamin diphosphate. ATP + Thiamin monophosphate <=> ADP + Thiamin diphosphate (R00617, EC 2.7.4.16). Catalysed by thiamine-monophosphate kinase: FRC0190_01103.

[Thiamine salvage pathway, HMP/HET => TMP (module M00899, partly present)]
Step 1: 5-(2-Hydroxyethyl)-4-methylthiazole => 4-Methyl-5-(2-phosphooxyethyl)thiazole. Reaction R04448.
Step 2: New starting compound: 4-Amino-5-hydroxymethyl-2-methylpyrimidine => 4-Amino-2-methyl-5-(phosphooxymethyl)pyrimidine. ATP + 4-Amino-5-hydroxymethyl-2-methylpyrimidine <=> ADP + 4-Amino-2-methyl-5-(phosphooxymethyl)pyrimidine (R03471, EC 2.7.1.49). Catalysed by hydroxymethylpyrimidine/phosphomethylpyrimidine kinase: FRC0190_00048.
Step 3: 4-Amino-2-methyl-5-(phosphooxymethyl)pyrimidine => 4-Amino-5-hydroxymethyl-2-methylpyrimidine diphosphate. Reaction R04509 (FRC0190_00048), as in step 7 of module M00895.
Step 4: 4-Amino-5-hydroxymethyl-2-methylpyrimidine diphosphate + 4-Methyl-5-(2-phosphooxyethyl)thiazole => Thiamin monophosphate. 4-Amino-5-hydroxymethyl-2-methylpyrimidine diphosphate + 4-Methyl-5-(2-phosphooxyethyl)thiazole <=> Diphosphate + Thiamin monophosphate (R03223, EC 2.5.1.3). Catalysed by thiamine-phosphate pyrophosphorylase: FRC0190_00043.

[Further reactions]
- Thiamin monophosphate => Thiamine. Thiamin monophosphate + H2O <=> Thiamine + Orthophosphate (R02135, EC 3.1.3.100). Catalysed by ribosome biogenesis GTPase / thiamine phosphate phosphatase: FRC0190_00704.
- Thiamin diphosphate => Thiamin monophosphate. Thiamin diphosphate + H2O <=> Thiamin monophosphate + Orthophosphate (R00615, EC 3.6.1.-). Catalysed by ribosome biogenesis GTPase / thiamine phosphate phosphatase: FRC0190_00704.
- Thiamin diphosphate => Thiamin triphosphate. Thiamin diphosphate + ADP <=> Thiamin triphosphate + AMP (R11319, EC 2.7.4.3). Catalysed by adenylate kinase: FRC0190_00541.
- D-Glyceraldehyde 3-phosphate + Pyruvate => 1-Deoxy-D-xylulose 5-phosphate. Pyruvate + D-Glyceraldehyde 3-phosphate <=> 1-Deoxy-D-xylulose 5-phosphate + CO2 (R05636, EC 2.2.1.7). Catalysed by 1-deoxy-D-xylulose-5-phosphate synthase: FRC0190_01433.
- [Enzyme]-cysteine + L-Cysteine => [Enzyme]-S-sulfanylcysteine. [Enzyme]-cysteine + L-Cysteine <=> [Enzyme]-S-sulfanylcysteine + L-Alanine (R07460, EC 2.8.1.7). Catalysed by cysteine desulfurase: FRC0190_01034.
